A KEGG organism pathway
Organism: Candidatus Profftia lariciata (Prokaryotes > Bacteria > Enterobacteria > Profftia)
Derived from the reference map by orthology, which does not show that the pathway is active here.

[Reaction sequence 1]
Step 1: UDP => dUDP. dUDP + Thioredoxin disulfide + H2O <=> Thioredoxin + UDP (R02018, EC 1.17.4.1). Catalysed by ribonucleoside-diphosphate reductase alpha chain: nrdA (GII40_00129); ribonucleoside-diphosphate reductase beta chain: nrdB (GII40_00128).
Step 2: dUDP <=> dUTP. ATP + dUDP <=> ADP + dUTP (R02331, EC 2.7.4.6). Catalysed by nucleoside-diphosphate kinase: ndk (GII40_00577).
Step 3: dUTP => dUMP. dUTP + H2O <=> dUMP + Diphosphate (R02100, EC 3.6.1.23). Catalysed by dUTP diphosphatase: dut (GII40_00026).
Step 4: dUMP => dTMP. dUMP + 5,10-Methylenetetrahydrofolate <=> Dihydrofolate + dTMP (R02101, EC 2.1.1.45). Catalysed by thymidylate synthase: thyA (GII40_00397).
Step 5: dTMP => dTDP. ATP + dTMP <=> ADP + dTDP (R02094, EC 2.7.4.9). Catalysed by dTMP kinase: tmk (GII40_00230).
Step 6: dTDP <=> dTTP. ATP + dTDP <=> ADP + dTTP (R02093, EC 2.7.4.6). Catalysed by nucleoside-diphosphate kinase: ndk.

[Reaction sequence 2]
Step 1: UMP <=> UDP. ATP + UMP <=> ADP + UDP (R00158, EC 2.7.4.22). Catalysed by uridylate kinase: pyrH (GII40_00362).
Step 2: UDP <=> UTP. ATP + UDP <=> ADP + UTP (R00156, EC 2.7.4.6). Catalysed by nucleoside-diphosphate kinase: ndk.
Step 3: UTP => CTP. ATP + UTP + Ammonia <=> ADP + Orthophosphate + CTP (R00571, EC 6.3.4.2). Catalysed by CTP synthase: pyrG (GII40_00107). Alternatively: ATP + UTP + L-Glutamine + H2O <=> ADP + Orthophosphate + CTP + L-Glutamate (R00573, EC 6.3.4.2). Catalysed by CTP synthase: pyrG.
Step 4: CTP <=> CDP. ATP + CDP <=> ADP + CTP (R00570, EC 2.7.4.6). Catalysed by nucleoside-diphosphate kinase: ndk.

[Reaction sequence 3]
Step 1: ADP => dADP. dADP + Thioredoxin disulfide + H2O <=> Thioredoxin + ADP (R02017, EC 1.17.4.1). Catalysed by ribonucleoside-diphosphate reductase alpha chain: nrdA; ribonucleoside-diphosphate reductase beta chain: nrdB.
Step 2: dADP => dATP. ATP + dADP <=> ADP + dATP (R01137, EC 2.7.4.6). Catalysed by nucleoside-diphosphate kinase: ndk.
Step 3: New starting compound: GDP => dGDP. dGDP + Thioredoxin disulfide + H2O <=> GDP + Thioredoxin (R02019, EC 1.17.4.1). Catalysed by ribonucleoside-diphosphate reductase alpha chain: nrdA; ribonucleoside-diphosphate reductase beta chain: nrdB.
Step 4: dGDP => dGTP. ATP + dGDP <=> ADP + dGTP (R01857, EC 2.7.4.6). Catalysed by nucleoside-diphosphate kinase: ndk.
Step 5: New starting compound: CDP => dCDP. dCDP + Thioredoxin disulfide + H2O <=> Thioredoxin + CDP (R02024, EC 1.17.4.1). Catalysed by ribonucleoside-diphosphate reductase alpha chain: nrdA; ribonucleoside-diphosphate reductase beta chain: nrdB.
Step 6: dCDP <=> dCTP. ATP + dCDP <=> ADP + dCTP (R02326, EC 2.7.4.6). Catalysed by nucleoside-diphosphate kinase: ndk.
Step 7: New starting compound: UDP => dUDP. Reaction R02018 (nrdA, nrdB), as in step 1 of reaction sequence 1.
Step 8: dUDP <=> dUTP. Reaction R02331 (ndk), as in step 2 of reaction sequence 1.

[Further reactions]
* Uridine => UMP. ATP + Uridine <=> ADP + UMP (R00964, EC 2.7.1.48). Catalysed by uridine kinase: udk (GII40_00526).
* Uridine => UMP. UTP + Uridine <=> UDP + UMP (R00967). Catalysed by uridine kinase: udk.
* Uridine => UMP. GTP + Uridine <=> GDP + UMP (R00968, EC 2.7.1.48). Catalysed by uridine kinase: udk.
* Uridine => UMP. ITP + Uridine <=> IDP + UMP (R00970). Catalysed by uridine kinase: udk.
* Uridine => UMP. dGTP + Uridine <=> dGDP + UMP (R01880). Catalysed by uridine kinase: udk.
* Uridine => UMP. dTTP + Uridine <=> dTDP + UMP (R02097). Catalysed by uridine kinase: udk.
* Uridine => UMP. dCTP + Uridine <=> dCDP + UMP (R02327). Catalysed by uridine kinase: udk.
* Uridine => UMP. dUTP + Uridine <=> dUDP + UMP (R02332). Catalysed by uridine kinase: udk.
* dUMP => dUDP. ATP + dUMP <=> ADP + dUDP (R02098, EC 2.7.4.9). Catalysed by dTMP kinase: tmk.
* Cytidine => CMP. ATP + Cytidine <=> ADP + CMP (R00513, EC 2.7.1.48). Catalysed by uridine kinase: udk.
* Cytidine => CMP. UTP + Cytidine <=> UDP + CMP (R00516). Catalysed by uridine kinase: udk.
* CMP <=> CDP. ATP + CMP <=> ADP + CDP (R00512, EC 2.7.4.25). Catalysed by CMP/dCMP kinase: cmk (GII40_00253).
* dCMP <=> dCDP. ATP + dCMP <=> ADP + dCDP (R01665, EC 2.7.4.25). Catalysed by CMP/dCMP kinase: cmk.
* 2'-Deoxy-5-hydroxymethylcytidine-5'-diphosphate => 2'-Deoxy-5-hydroxymethylcytidine-5'-triphosphate. 2'-Deoxy-5-hydroxymethylcytidine-5'-diphosphate + ATP <=> 2'-Deoxy-5-hydroxymethylcytidine-5'-triphosphate + ADP (R00139, EC 2.7.4.6). Catalysed by nucleoside-diphosphate kinase: ndk.
* dCTP => dUTP. dCTP + H2O <=> dUTP + Ammonia (R02325, EC 3.5.4.13). Catalysed by dCTP deaminase: dcd (GII40_00263).
* Cytidine => CMP. GTP + Cytidine <=> GDP + CMP (R00517, EC 2.7.1.48). Catalysed by uridine kinase: udk.
* Cytidine => CMP. dATP + Cytidine <=> dADP + CMP (R01548). Catalysed by uridine kinase: udk.
* Cytidine => CMP. dGTP + Cytidine <=> dGDP + CMP (R02091). Catalysed by uridine kinase: udk.
* Cytidine => CMP. dCTP + Cytidine <=> dCDP + CMP (R02371). Catalysed by uridine kinase: udk.
* Cytidine => CMP. dUTP + Cytidine <=> dUDP + CMP (R02372). Catalysed by uridine kinase: udk.

This pathway is Pyrimidine metabolism - Candidatus Profftia lariciata.
KEGG pathway plar00240
Class: Metabolism > Nucleotide metabolism

[Modules complete in this genome]
* Pyrimidine ribonucleotide biosynthesis, UMP => UDP/UTP,CDP/CTP (M00052)
* Deoxyribonucleotide biosynthesis, ADP/GDP/CDP/UDP => dATP/dGTP/dCTP/dUTP (M00053)
* Pyrimidine deoxyribonucleotide biosynthesis, UDP => dTTP (M00938)
